Organism: Dinothrombium tinctorium. Proteins placed by automatic annotation (unreviewed entries).

Sub-pathway: myo-inositol from D-glucose 6-phosphate
Step 1 of 2: inositol-3-phosphate synthase (EC 5.5.1.4). Genes: B4U79_04309 (A0A3S3P9K1), B4U79_14005 (A0A3S3PPN3), B4U79_08590 (A0A3S3RDZ9), B4U79_06062 (A0A3S3REQ7), B4U79_06028 (A0A443Q6D5)
  D-glucose 6-phosphate = 1D-myo-inositol 3-phosphate [RHEA:10716]
Step 2 of 2: inositol-phosphate phosphatase (EC 3.1.3.25). Genes: B4U79_00523 (A0A3S3S3J6), B4U79_14725 (A0A443RL25)
  a myo-inositol phosphate + H2O = myo-inositol + phosphate [RHEA:24056]

Pathway: myo-inositol biosynthesis (polyol metabolism) in Dinothrombium tinctorium.
